L-methionine biosynthesis via de novo pathway in Vibrio mytili

Class: Amino-acid biosynthesis. Proteins placed by automatic annotation (unreviewed entries).

Sub-pathway: L-homoserine from L-aspartate
Step 1 of 3: aspartate kinase (EC 2.7.2.4). Genes: SU60_20715 (A0A0C3DCX2), SU60_18835 (A0A0C3DDT1)
  L-aspartate + ATP = 4-phospho-L-aspartate + ADP [RHEA:23776]
Step 1 of 3: aspartate kinase (EC 2.7.2.4); homoserine dehydrogenase (EC 1.1.1.3). Genes: thrA (SU60_19350, A0A0C3I320), metL (SU60_05725, A0A0C3I9V0)
  L-aspartate + ATP = 4-phospho-L-aspartate + ADP [RHEA:23776]
  L-homoserine + NAD(+) = L-aspartate 4-semialdehyde + NADH + H(+) [RHEA:15757]
  L-homoserine + NADP(+) = L-aspartate 4-semialdehyde + NADPH + H(+) [RHEA:15761]
Step 2 of 3: aspartate-semialdehyde dehydrogenase (EC 1.2.1.11). Genes: asd (SU60_16575, A0A0C3DEZ9), asd (SU60_11910, A0A0C3I6V5)
  L-aspartate 4-semialdehyde + phosphate + NADP(+) = 4-phospho-L-aspartate + NADPH + H(+) [RHEA:24284]

Sub-pathway: L-methionine from L-homocysteine (MetE route)
Step 1 of 1: 5-methyltetrahydropteroyltriglutamate--homocysteine S-methyltransferase (EC 2.1.1.14). Genes: metE (SU60_10320, A0A0C3I982)
  5-methyltetrahydropteroyltri-L-glutamate + L-homocysteine = tetrahydropteroyltri-L-glutamate + L-methionine [RHEA:21196]

Sub-pathway: L-methionine from L-homocysteine (MetH route)
Step 1 of 1: methionine synthase (EC 2.1.1.13). Genes: SU60_20710 (A0A0C3E4A5)
  (6S)-5-methyl-5,6,7,8-tetrahydrofolate + L-homocysteine = (6S)-5,6,7,8-tetrahydrofolate + L-methionine [RHEA:11172]

Sub-pathway: O-succinyl-L-homoserine from L-homoserine
Step 1 of 1: homoserine O-succinyltransferase (EC 2.3.1.46). Genes: metAS (SU60_04015, A0A0C3IAW6)
  L-homoserine + succinyl-CoA = O-succinyl-L-homoserine + CoA [RHEA:22008]
